Pathway: D-Amino acid metabolism - Rhodococcus sacchari
KEGG pathway rsf00470
Organism: Rhodococcus sacchari (Prokaryotes > Bacteria > Actinomycetota > Rhodococcus)
Genes are placed on KEGG's reference pathway by orthology. The organism may not use every step.
Only part of this genome's gene assignments is listed here.
Class: Metabolism > Metabolism of other amino acids

Reactions
* D-Arginine => D-Ornithine. D-Arginine + H2O <=> D-Ornithine + Urea (R02458, EC 3.5.3.10). Catalysed by guanidinobutyrase / D-arginase: speB (OED52_06710).
* L-Alanine <=> D-Alanine (R00401, EC 5.1.1.1). Catalysed by alanine racemase: alr (OED52_15010).
* D-Alanine => D-Alanyl-D-alanine. ATP + 2 D-Alanine <=> ADP + Orthophosphate + D-Alanyl-D-alanine (R01150, EC 6.3.2.4). Catalysed by D-alanine-D-alanine ligase: OED52_13025.
* D-Glutamine => D-Glutamate. D-Glutamine + H2O <=> D-Glutamate + Ammonia (R01579, EC 3.5.1.2). Catalysed by phosphoribosylformylglycinamidine synthase subunit PurQ / glutaminase: purQ (OED52_03140).
* D-Glutamate => UDP-N-acetylmuramoyl-L-alanyl-D-glutamate. ATP + UDP-N-acetylmuramoyl-L-alanine + D-Glutamate <=> ADP + Orthophosphate + UDP-N-acetylmuramoyl-L-alanyl-D-glutamate (R02783, EC 6.3.2.9). Catalysed by UDP-N-acetylmuramoylalanine--D-glutamate ligase: murD (OED52_12190).
* LL-2,6-Diaminoheptanedioate <=> meso-2,6-Diaminoheptanedioate (R02735, EC 5.1.1.7). Catalysed by diaminopimelate epimerase: dapF (OED52_08900).
* meso-2,6-Diaminoheptanedioate => L-Lysine. meso-2,6-Diaminoheptanedioate <=> L-Lysine + CO2 (R00451, EC 4.1.1.20). Catalysed by diaminopimelate decarboxylase: lysA (OED52_07315).
